Pentose phosphate pathway in Geococcyx californianus

Class: Carbohydrate degradation. Proteins placed by automatic annotation (unreviewed entries).

Sub-pathway: D-ribulose 5-phosphate from D-glucose 6-phosphate (oxidative stage)
Step 2 of 3: 6-phosphogluconolactonase (EC 3.1.1.31); glucose-6-phosphate dehydrogenase (NADP(+)) (EC 1.1.1.49); glucose-6-phosphate dehydrogenase [NAD(P)(+)] (EC 1.1.1.363); glucose 1-dehydrogenase [NAD(P)(+)] (EC 1.1.1.47). Genes: H6pd (GEOCAL_R06212, A0A7K4IUA9)
  6-phospho-D-glucono-1,5-lactone + H2O = 6-phospho-D-gluconate + H(+) [RHEA:12556]
  D-glucose 6-phosphate + NADP(+) = 6-phospho-D-glucono-1,5-lactone + NADPH + H(+) [RHEA:15841]
  D-glucose 6-phosphate + NAD(+) = 6-phospho-D-glucono-1,5-lactone + NADH + H(+) [RHEA:38215]
  D-galactose 6-phosphate + NAD(+) = 6-phospho-D-galactono-1,5-lactone + NADH + H(+) [RHEA:62076]
  2-deoxy-D-glucose 6-phosphate + NADP(+) = 2-deoxy-6-phospho-D-glucono-1,5-lactone + NADPH + H(+) [RHEA:62068]
  2-deoxy-D-glucose 6-phosphate + NAD(+) = 2-deoxy-6-phospho-D-glucono-1,5-lactone + NADH + H(+) [RHEA:62064]
  D-glucosamine 6-phosphate + NADP(+) = 2-amino-2-deoxy-6-phospho-D-glucono-1,5-lactone + NADPH + 2 H(+) [RHEA:62088]
  D-glucose 6-sulfate + NADP(+) = 6-sulfo-D-glucono-1,5-lactone + NADPH + H(+) [RHEA:62080]
  D-glucose + NADP(+) = D-glucono-1,5-lactone + NADPH + H(+) [RHEA:14405]
  D-galactose 6-phosphate + NADP(+) = 6-phospho-D-galactono-1,5-lactone + NADPH + H(+) [RHEA:62072]
  D-glucose + NAD(+) = D-glucono-1,5-lactone + NADH + H(+) [RHEA:14293]
Step 3 of 3: phosphogluconate dehydrogenase (NADP(+)-dependent, decarboxylating) (EC 1.1.1.44). Genes: Pgd (GEOCAL_R09859, A0A7K4JH26)
  6-phospho-D-gluconate + NADP(+) = D-ribulose 5-phosphate + CO2 + NADPH [RHEA:10116]

Not placed at a step:
Other members. Genes: Rpia (GEOCAL_R09214, A0A7K4J336)
